LPS core biosynthesis in Tenacibaculum skagerrakense

Class: Bacterial outer membrane biogenesis. Proteins placed by automatic annotation (unreviewed entries).

Member: D-glycero-beta-D-manno-heptose-7-phosphate kinase (EC 2.7.1.167); D-glycero-beta-D-manno-heptose 1-phosphate adenylyltransferase (EC 2.7.7.70). Genes: hldE (EV195_101456, A0A4R2P168)
  D-glycero-beta-D-manno-heptose 7-phosphate + ATP = D-glycero-beta-D-manno-heptose 1,7-bisphosphate + ADP + H(+) [RHEA:27473]
  D-glycero-beta-D-manno-heptose 1-phosphate + ATP + H(+) = ADP-D-glycero-beta-D-manno-heptose + diphosphate [RHEA:27465]
Member: lipid IVA 3-deoxy-D-manno-octulosonic acid transferase (EC 2.4.99.12). Genes: EV195_10417 (A0A4R2NT21)
  lipid IVA (E. coli) + CMP-3-deoxy-beta-D-manno-octulosonate = alpha-Kdo-(2->6)-lipid IVA (E. coli) + CMP + H(+) [RHEA:28066]
